AGORA2 Tatumella ptyseos ATCC 33301: Cell wall biosynthesis
Organism: Tatumella ptyseos ATCC 33301
40 reactions and 25 genes.

reaction | equation | compartment | EC | gene rule | PMID
CDPEAS: R07384 | CMP + 2 H+ + Plasmenylethanolamine ⇌ 1-Alkenyl-2-acylglycerol + CDP-ethanolamine(1-) | cytosol | - | g.206562.CDS.1688 | -
ETHAAL: Ethanolamine ammonia-lyase | Ethanolamine → Acetaldehyde + Ammonium | cytosol | 4.3.1.7 | g.206562.CDS.66 | -
ETHAP: Ethanolamine phosphorylase | Ethanolamine + phosphate → (2-Aminoethyl)phosphonate + Hydrogen peroxide | cytosol | 4.99.1.- | g.206562.CDS.345 or g.206562.CDS.3537 | -
G1PACT: glucosamine-1-phosphate N-acetyltransferase | Acetyl-CoA + D-Glucosamine 1-phosphate → N-Acetyl-D-glucosamine 1-phosphate + CoA + H+ | cytosol | 2.3.1.157 | g.206562.CDS.2448 and g.206562.CDS.2448 | -
GLNSP1: glutamine synthetase (uaaAgld) | ATP + Ammonium + Undecaprenyl-diphospho-N-acetylmuramoyl-(N-acetylglucosamine)-L-alanyl-D-glutamyl-L-lysyl-D-alanyl-D-alanine → ADP + H+ + phosphate + Undecaprenyl-diphospho-N-acetylmuramoyl-(N-acetylglucosamine)-L-alanyl-D-glutaminyl-L-lysyl-D-alanyl-D-alanine | cytosol | 6.3.1.2 | g.206562.CDS.1591 | -
HDG3PACT: Hexadecanoyl(palmitoyl)-glycerol-3-phosphate O-acyltransferase | Glycerol 3-phosphate + fa6coa,Iso-C16:0 CoA Isohexadecanoyl-CoA ⇌ 1-hexadecanoyl-sn-glycerol 3-phosphate + CoA | cytosol | - | g.206562.CDS.735 or (g.206562.CDS.730 and g.206562.CDS.1645) | -
PGAMT: phosphoglucosamine mutase | D-Glucosamine 1-phosphate ⇌ D-Glucosamine 6-phosphate | cytosol | 5.4.2.10 | g.206562.CDS.298 | -
SGAT: Stearoyl-glycerol-3-phosphate O-acyltransferase | Glycerol 3-phosphate + Stearoyl-CoA (n-C18:0CoA) → 1-octadecanoyl-sn-glycerol 3-phosphate + CoA | cytosol | - | g.206562.CDS.735 or (g.206562.CDS.1645 and g.206562.CDS.730) | -
TDG3PACT: Tetradecanoyl-CoA(myristoyl)-glycerol-3-phosphate O-acyltransferase | Glycerol 3-phosphate + Tetradecanoyl-CoA (n-C14:0CoA) ⇌ 1-tetradecanoyl-sn-glycerol 3-phosphate + CoA | cytosol | - | g.206562.CDS.735 or (g.206562.CDS.1645 and g.206562.CDS.730) | -
TDPADGAT: dTDP-4-amino-4,6-dideoxy-D-glucose acetyltransferase | Acetyl-CoA + dTDP-4-amino-4,6-dideoxy-D-galactose → CoA + dTDP-4-acetamido-4,6-dideoxy-D-galactose + H+ | cytosol | 2.3.1.210 | g.206562.CDS.3272 | -
TDPDRE: DTDP-4-Dehydrorhamnose 3, 5-Epimerase | dTDP-4-dehydro-6-deoxy-alpha-D-glucose(2-) → dTDP-4-dehydro-6-deoxy-L-mannose(2-) | cytosol | 5.1.3.13 | g.206562.CDS.2931 | -
TECA5S140: myristoyl-lipoteichoic acid synthesis (n=24), linked, N-acetylglucosamine substituted | Myristoyllipoteichoic acid (n=24), linked, unsubstituted + 24 UDP-N-acetyl-alpha-D-glucosamine(2-) ⇌ 24 H+ + Myristoyllipoteichoic acid (n=24), linked, N-acetyl-D-glucosamine + 24 UDP | cytosol | 2.7.8.- | g.206562.CDS.3518 | -
TECA5S160: palmitoyl-lipoteichoic acid synthesis (n=24), linked, N-acetylglucosamine substituted | Palmitoyllipoteichoic acid (n=24), linked, unsubstituted + 24 UDP-N-acetyl-alpha-D-glucosamine(2-) ⇌ 24 H+ + Palmitoyllipoteichoic acid (n=24), linked, N-acetyl-D-glucosamine + 24 UDP | cytosol | 2.7.8.- | g.206562.CDS.3518 | -
TECA5S180: stearoyl-lipoteichoic acid synthesis (n=24), linked, N-acetylglucosamine substituted | Stearoyllipoteichoic acid (n=24), linked, unsubstituted + 24 UDP-N-acetyl-alpha-D-glucosamine(2-) ⇌ 24 H+ + Stearoyllipoteichoic acid (n=24), linked, N-acetyl-D-glucosamine + 24 UDP | cytosol | 2.7.8.- | g.206562.CDS.3518 | -
TECA5SAI15: anteisopentadecanoyl-lipoteichoic acid synthesis (n=24), linked, N-acetylglucosamine substituted | Anteisopentadecanoyllipoteichoic acid (n=24), linked, unsubstituted + 24 UDP-N-acetyl-alpha-D-glucosamine(2-) ⇌ Anteisopentadecanoyllipoteichoic acid (n=24), linked, N-acetyl-D-glucosamine + 24 H+ + 24 UDP | cytosol | 2.7.8.- | g.206562.CDS.3518 | -
TECA5SAI17: anteisoheptadecanoyl-lipoteichoic acid synthesis (n=24), linked, N-acetylglucosamine substituted | Anteisoheptadecanoyllipoteichoic acid (n=24), linked, unsubstituted + 24 UDP-N-acetyl-alpha-D-glucosamine(2-) ⇌ Anteisoheptadecanoyllipoteichoic acid (n=24), linked, N-acetyl-D-glucosamine + 24 H+ + 24 UDP | cytosol | 2.7.8.- | g.206562.CDS.3518 | -
TECA5SI14: isotetradecanoyl-lipoteichoic acid synthesis (n=24), linked, N-acetylglucosamine substituted | Isotetradecanoyllipoteichoic acid (n=24), linked, unsubstituted + 24 UDP-N-acetyl-alpha-D-glucosamine(2-) ⇌ 24 H+ + Isotetradecanoyllipoteichoic acid (n=24), linked, N-acetyl-D-glucosamine + 24 UDP | cytosol | 2.7.8.- | g.206562.CDS.3518 | -
TECA5SI15: isopentadecanoyl-lipoteichoic acid synthesis (n=24), linked, N-acetylglucosamine substituted | Isopentadecanoyllipoteichoic acid (n=24), linked, unsubstituted + 24 UDP-N-acetyl-alpha-D-glucosamine(2-) ⇌ 24 H+ + Isopentadecanoyllipoteichoic acid (n=24), linked, N-acetyl-D-glucosamine + 24 UDP | cytosol | 2.7.8.- | g.206562.CDS.3518 | -
TECA5SI16: isohexadecanoyl-lipoteichoic acid synthesis (n=24), linked, N-acetylglucosamine substituted | Isohexadecanoyllipoteichoic acid (n=24), linked, unsubstituted + 24 UDP-N-acetyl-alpha-D-glucosamine(2-) ⇌ 24 H+ + Isohexadecanoyllipoteichoic acid (n=24), linked, N-acetyl-D-glucosamine + 24 UDP | cytosol | 2.7.8.- | g.206562.CDS.3518 | -
TECA5SI17: isoheptadecanoyl-lipoteichoic acid synthesis (n=24), linked, N-acetylglucosamine substituted | Isoheptadecanoyllipoteichoic acid (n=24), linked, unsubstituted + 24 UDP-N-acetyl-alpha-D-glucosamine(2-) ⇌ 24 H+ + Isoheptadecanoyllipoteichoic acid (n=24), linked, N-acetyl-D-glucosamine + 24 UDP | cytosol | 2.7.8.- | g.206562.CDS.3518 | -
TECAAE: Teichoic acid D-alanine substituted export | Peptidoglycan polymer (n-1 subunits) + Prenol-45n teichoic acid-alanine substituted ⇌ glycerol teichoic acid (n=45), linked, D-ala substituted + Undecaprenyl phosphate | cytosol | - | g.206562.CDS.1524 and unknown gene | -
ACGAMT: UDP-N-acetylglucosamine:undecaprenylphosphate N-acetylglucosamine -1-phosphate transferase | UDP-N-acetyl-alpha-D-glucosamine(2-) + Undecaprenyl phosphate → UMP + Undecaprenyl diphospho N-acetyl-glucosamine | cytosol | 2.7.8.33 | g.206562.CDS.3518 | -
TEICH45: teichuronic acid n=45 unlinked GalNAc-GlcA repeated | 45 UDP-N-acetyl-D-galactosamine(2-) + 45 UDP-D-glucuronate ⇌ 45 H+ + teichuronic acid (GlcA + GalNac, 45 repeating unit) + 45 UDP + 45 UMP | cytosol | - | unknown genes and g.206562.CDS.1902 and unknown gene | -
PAPPT2: phospho-N-acetylmuramoyl-pentapeptide-transferase (gamma-glutamate) | UDP-N-acetylmuramoyl-L-alanyl-gamma-D-glutamyl-L-lysyl-D-alanyl-D-alanine + Undecaprenyl phosphate → Undecaprenyl-diphospho-N-acetylmuramoyl-L-alanyl-gamma-D-glutamyl-L-lysyl-D-alanyl-D-alanine + UMP | cytosol | 2.7.8.13 | g.206562.CDS.1688 | -
UAGPT2: UDP-N-acetylglucosamine-N-acetylmuramyl-(pentapeptide)pyrophosphoryl-undecaprenol N-acetylglucosamine transferase | Undecaprenyl-diphospho-N-acetylmuramoyl-L-alanyl-gamma-D-glutamyl-L-lysyl-D-alanyl-D-alanine + UDP-N-acetyl-alpha-D-glucosamine(2-) → H+ + Undecaprenyl-diphospho-N-acetylmuramoyl-(N-acetylglucosamine)-L-alanyl-gamma-D-glutamyl-L-lysyl-D-alanyl-D-alanine + UDP | cytosol | 2.4.1.227 | g.206562.CDS.1561 | -
GLNSP2: glutamine synthetase (uaaGgla) | ATP + Ammonium + Undecaprenyl-diphospho-N-acetylmuramoyl-(N-acetylglucosamine)-L-alanyl-gamma-D-glutamyl-L-lysyl-D-alanyl-D-alanine → ADP + H+ + phosphate + Undecaprenyl-diphospho-N-acetylmuramoyl-(N-acetylglucosamine)-L-alanyl-D-isoglutaminyl-L-lysyl-D-alanyl-D-alanine | cytosol | 6.3.1.2 | g.206562.CDS.1591 | -
PAPPT3: phospho-N-acetylmuramoyl-pentapeptide-transferase (meso-2,6-diaminopimelate) | Undecaprenyl phosphate + UDP-N-acetylmuramoyl-L-alanyl-D-glutamyl-meso-2,6-diaminopimeloyl-D-alanyl-D-alanine → Undecaprenyl-diphospho-N-acetylmuramoyl-L-alanyl-D-glutamyl-meso-2,6-diaminopimeloyl-D-alanyl-D-alanine + UMP | cytosol | 2.7.8.13 | g.206562.CDS.1688 | -
UAGPT3: UDP-N-acetylglucosamine-N-acetylmuramyl-(pentapeptide)pyrophosphoryl-undecaprenol N-acetylglucosamine transferase | UDP-N-acetyl-alpha-D-glucosamine(2-) + Undecaprenyl-diphospho-N-acetylmuramoyl-L-alanyl-D-glutamyl-meso-2,6-diaminopimeloyl-D-alanyl-D-alanine → H+ + Undecaprenyl-diphospho-N-acetylmuramoyl-(N-acetylglucosamine)-L-ala-D-glu-meso-2,6-diaminopimeloyl-D-ala-D-ala + UDP | cytosol | 2.4.1.227 | g.206562.CDS.1561 | -
GLNSP3: glutamine synthetase (uaagmda) | ATP + Ammonium + Undecaprenyl-diphospho-N-acetylmuramoyl-(N-acetylglucosamine)-L-ala-D-glu-meso-2,6-diaminopimeloyl-D-ala-D-ala → ADP + H+ + phosphate + Undecaprenyl-diphospho-N-acetylmuramoyl-(N-acetylglucosamine)-L-alanyl-D-glutaminyl-meso-2,6-diaminopimeloyl-D-alanyl-D-alanine | cytosol | 6.3.1.2 | g.206562.CDS.1591 | -
PEPGLY: Peptidoglycan subunit synthesis | Peptidoglycan polymer (n-1 subunits) + H+ + Undecaprenyl-diphospho-N-acetylmuramoyl-(N-acetylglucosamine)-L-ala-D-glu-meso-2,6-diaminopimeloyl-D-ala-D-ala → Peptidoglycan polymer (n subunits) + CO2 + Undecaprenyl diphosphate | cytosol | - | g.206562.CDS.1773 or g.206562.CDS.1935 | -
UDCPDP: undecaprenyl-diphosphatase | H2O + Undecaprenyl diphosphate → H+ + phosphate + Undecaprenyl phosphate | cytosol | 3.6.1.27 | g.206562.CDS.956 | -
TECAGE: Teichoic acid glucose substituted export | Peptidoglycan polymer (n-1 subunits) + Prenol-45n teichoic acid-glucose substituted ⇌ glycerol teichoic acid (n=45), linked, glucose substituted + Undecaprenyl phosphate | cytosol | - | unknown gene and g.206562.CDS.1524 | -
TECAUE: Teichoic acid unsubstituted export | Peptidoglycan polymer (n-1 subunits) + Prenol-45n teichoic acid ⇌ glycerol teichoic acid (n=45), linked, unsubstituted + Undecaprenyl phosphate | cytosol | - | unknown gene and g.206562.CDS.1524 | -
UAPGR: UDP-N-acetylenolpyruvoylglucosamine reductase | H+ + NADPH + UDP-N-acetyl-3-O-(1-carboxyvinyl)-D-glucosamine → NADP+ + UDP-N-acetylmuramate | cytosol | 1.1.1.158 | g.206562.CDS.3228 | -
UAMAS: UDP-N-acetylmuramoyl-L-alanine synthetase | L-alanine + ATP + UDP-N-acetylmuramate → ADP + H+ + phosphate + UDP-N-acetylmuramoyl-L-alanine | cytosol | 6.3.2.8 | g.206562.CDS.1299 | -
UAMAGS: UDP-N-acetylmuramoyl-L-alanyl-D-glutamate synthetase | ATP + D-Glutamate + UDP-N-acetylmuramoyl-L-alanine → ADP + H+ + phosphate + UDP-N-acetylmuramoyl-L-alanyl-D-glutamate | cytosol | 6.3.2.9 | g.206562.CDS.1723 | -
UAAGDS: UDP-N-acetylmuramoyl-L-alanyl-D-glutamyl-meso-2,6-diaminopimelate synthetase | meso-2,6-Diaminoheptanedioate + ATP + UDP-N-acetylmuramoyl-L-alanyl-D-glutamate → ADP + H+ + phosphate + UDP-N-acetylmuramoyl-L-alanyl-D-gamma-glutamyl-meso-2,6-diaminopimelate | cytosol | 6.3.2.13 | g.206562.CDS.1032 | -
UGMDDS: UDP-N-acetylmuramoyl-L-alanyl-D-glutamyl-meso-2,6-diaminopimeloyl-D-alanyl-D-alanine synthetase | D-Alanyl-D-alanine + ATP + UDP-N-acetylmuramoyl-L-alanyl-D-gamma-glutamyl-meso-2,6-diaminopimelate → ADP + H+ + phosphate + UDP-N-acetylmuramoyl-L-alanyl-D-glutamyl-meso-2,6-diaminopimeloyl-D-alanyl-D-alanine | cytosol | 6.3.2.15 | g.206562.CDS.1875 | -
UDCPDPS: Undecaprenyl diphosphate synthase | Farnesyl diphosphate + 8 Isopentenyl diphosphate → 8 Diphosphate + Undecaprenyl diphosphate | cytosol | 2.5.1.31 | - | -
URFGTT | 2-Octaprenyl-6-methoxy-1,4-benzoquinone + S-Adenosyl-L-methionine → 2-Octaprenyl-3-methyl-6-methoxy-1,4-benzoquinone + S-Adenosyl-L-homocysteine + H+ | cytosol | 2.1.1.- | g.206562.CDS.1859 | -

Genes: g.206562.CDS.3518, g.206562.CDS.1688, g.206562.CDS.66, g.206562.CDS.345, g.206562.CDS.3537, g.206562.CDS.2448, g.206562.CDS.1591, g.206562.CDS.735, g.206562.CDS.730, g.206562.CDS.1645, g.206562.CDS.1773, g.206562.CDS.1935, g.206562.CDS.298, g.206562.CDS.3272, g.206562.CDS.2931, g.206562.CDS.1524, g.206562.CDS.1902, g.206562.CDS.1032, g.206562.CDS.1561, g.206562.CDS.1723, g.206562.CDS.1299, g.206562.CDS.3228, g.206562.CDS.956, g.206562.CDS.1875, g.206562.CDS.1859